EMBL GEMs Streptococcus halotolerans HTS9: Galactose metabolism
Organism: Streptococcus halotolerans HTS9
6 reactions and 6 genes.
The model file names no subsystems; reactions are grouped by the subsystem or pathway that their identifiers have in BiGG, VMH, KEGG or MetaCyc, so a group may be only a fragment of its pathway.

1. 6-phospho-beta-galactosidase
   H2O + Lactose-6-phosphate => D-Glucose + D-Galactose 6-phosphate  (cytosol)
   Genes: WP_062707548.1

2. Galactose-6-phosphate isomerase
   D-Galactose 6-phosphate <=> D-Tagatose 6-phosphate  (cytosol)
   Genes: WP_062710180.1 and WP_062710182.1

3. Galactose 1 phosphate uridylyltransferase, EC 2.7.7.64
   Alpha-D-Galactose 1-phosphate + H+ + UTP <=> Diphosphate + UDPgalactose  (cytosol)
   Genes: WP_062710346.1

4. Raffinose galactohydrolase, EC 3.2.1.22
   H2O + Raffinose => D-Galactose + Sucrose  (cytosol)
   Genes: WP_062708125.1

5. Beta-glucuronidase (tryptophanyl)
   H2O + Tryptophanyl-beta-D-glucuronide => D-Glucuronate + H+ + L-Tryptophan  (cytosol)
   Genes: WP_062707370.1

6. Glucuronosyltransferase (tryptophanyl)
   L-Tryptophan + UDP-D-glucuronate <=> UDP + Tryptophanyl-beta-D-glucuronide  (cytosol)